# Lysine biosynthesis - Methylacidiphilum kamchatkense
KEGG pathway mkc00300
Organism: Methylacidiphilum kamchatkense (Prokaryotes > Bacteria > Verrucomicrobiota > Methylacidiphilum)
Derived from the reference map by orthology, which does not show that the pathway is active here.
Class: Metabolism > Amino acid metabolism

Lysine biosynthesis, DAP aminotransferase pathway, aspartate => lysine (module M00527, complete in this genome)
1. L-Aspartate => 4-Phospho-L-aspartate. ATP + L-Aspartate <=> ADP + 4-Phospho-L-aspartate (R00480, EC 2.7.2.4). Catalysed by aspartate kinase: kam1_226.
2. 4-Phospho-L-aspartate => L-Aspartate 4-semialdehyde. L-Aspartate 4-semialdehyde + Orthophosphate + NADP+ <=> 4-Phospho-L-aspartate + NADPH + H+ (R02291, EC 1.2.1.11). Catalysed by aspartate-semialdehyde dehydrogenase: kam1_1475.
3. L-Aspartate 4-semialdehyde => (2S,4S)-4-Hydroxy-2,3,4,5-tetrahydrodipicolinate. L-Aspartate 4-semialdehyde + Pyruvate <=> (2S,4S)-4-Hydroxy-2,3,4,5-tetrahydrodipicolinate + H2O (R10147, EC 4.3.3.7). Catalysed by 4-hydroxy-tetrahydrodipicolinate synthase: kam1_395.
4. (2S,4S)-4-Hydroxy-2,3,4,5-tetrahydrodipicolinate => 2,3,4,5-Tetrahydrodipicolinate. 2,3,4,5-Tetrahydrodipicolinate + NAD+ + H2O <=> (2S,4S)-4-Hydroxy-2,3,4,5-tetrahydrodipicolinate + NADH + H+ (R04198, EC 1.17.1.8). Catalysed by 4-hydroxy-tetrahydrodipicolinate reductase: kam1_396. Alternatively: 2,3,4,5-Tetrahydrodipicolinate + NADP+ + H2O <=> (2S,4S)-4-Hydroxy-2,3,4,5-tetrahydrodipicolinate + NADPH + H+ (R04199, EC 1.17.1.8). Catalysed by 4-hydroxy-tetrahydrodipicolinate reductase: kam1_396.
5. 2,3,4,5-Tetrahydrodipicolinate <=> LL-2,6-Diaminoheptanedioate. LL-2,6-Diaminoheptanedioate + 2-Oxoglutarate <=> 2,3,4,5-Tetrahydrodipicolinate + L-Glutamate + H2O (R07613, EC 2.6.1.83). Catalysed by LL-diaminopimelate aminotransferase: kam1_1877.
6. LL-2,6-Diaminoheptanedioate <=> meso-2,6-Diaminoheptanedioate (R02735, EC 5.1.1.7). Catalysed by diaminopimelate epimerase: kam1_394.
7. meso-2,6-Diaminoheptanedioate => L-Lysine. meso-2,6-Diaminoheptanedioate <=> L-Lysine + CO2 (R00451, EC 4.1.1.20). Catalysed by diaminopimelate decarboxylase: kam1_1085.

Lysine biosynthesis, succinyl-DAP pathway, aspartate => lysine (module M00016, partly present)
1. L-Aspartate => 4-Phospho-L-aspartate. Reaction R00480 (kam1_226), as in step 1 of module M00527.
2. 4-Phospho-L-aspartate => L-Aspartate 4-semialdehyde. Reaction R02291 (kam1_1475), as in step 2 of module M00527.
3. L-Aspartate 4-semialdehyde => (2S,4S)-4-Hydroxy-2,3,4,5-tetrahydrodipicolinate. Reaction R10147 (kam1_395), as in step 3 of module M00527.
4. (2S,4S)-4-Hydroxy-2,3,4,5-tetrahydrodipicolinate => 2,3,4,5-Tetrahydrodipicolinate. Reaction R04198 (kam1_396), as in step 4 of module M00527. Alternatively: Reaction R04199 (kam1_396), as in step 4 of module M00527.
5. 2,3,4,5-Tetrahydrodipicolinate => N-Succinyl-2-L-amino-6-oxoheptanedioate. Reaction R04365. No gene is listed for this step.
6. N-Succinyl-2-L-amino-6-oxoheptanedioate <=> N-Succinyl-LL-2,6-diaminoheptanedioate. N-Succinyl-LL-2,6-diaminoheptanedioate + 2-Oxoglutarate <=> N-Succinyl-2-L-amino-6-oxoheptanedioate + L-Glutamate (R04475, EC 2.6.1.17). Catalysed by acetylornithine/N-succinyldiaminopimelate aminotransferase: kam1_122.
7. N-Succinyl-LL-2,6-diaminoheptanedioate => LL-2,6-Diaminoheptanedioate. N-Succinyl-LL-2,6-diaminoheptanedioate + H2O <=> Succinate + LL-2,6-Diaminoheptanedioate (R02734, EC 3.5.1.18). Catalysed by succinyl-diaminopimelate desuccinylase: kam1_565.
8. LL-2,6-Diaminoheptanedioate <=> meso-2,6-Diaminoheptanedioate. Reaction R02735 (kam1_394), as in step 6 of module M00527.
9. meso-2,6-Diaminoheptanedioate => L-Lysine. Reaction R00451 (kam1_1085), as in step 7 of module M00527.

Further reactions
* meso-2,6-Diaminoheptanedioate => UDP-N-acetylmuramoyl-L-alanyl-gamma-D-glutamyl-meso-2,6-diaminopimelate. ATP + UDP-N-acetylmuramoyl-L-alanyl-D-glutamate + meso-2,6-Diaminoheptanedioate <=> ADP + Orthophosphate + UDP-N-acetylmuramoyl-L-alanyl-gamma-D-glutamyl-meso-2,6-diaminopimelate (R02788, EC 6.3.2.13). Catalysed by UDP-N-acetylmuramoyl-L-alanyl-D-glutamate--2,6-diaminopimelate ligase: kam1_1431.
* UDP-N-acetylmuramoyl-L-alanyl-gamma-D-glutamyl-meso-2,6-diaminopimelate => UDP-N-acetylmuramoyl-L-alanyl-D-glutamyl-6-carboxy-L-lysyl-D-alanyl-D-alanine. ATP + UDP-N-acetylmuramoyl-L-alanyl-gamma-D-glutamyl-meso-2,6-diaminopimelate + D-Alanyl-D-alanine <=> ADP + Orthophosphate + UDP-N-acetylmuramoyl-L-alanyl-D-glutamyl-6-carboxy-L-lysyl-D-alanyl-D-alanine (R04617, EC 6.3.2.10). Catalysed by UDP-N-acetylmuramoyl-tripeptide--D-alanyl-D-alanine ligase: kam1_1430.
* L-Homoserine <=> L-Aspartate 4-semialdehyde. L-Homoserine + NAD+ <=> L-Aspartate 4-semialdehyde + NADH + H+ (R01773, EC 1.1.1.3). Catalysed by homoserine dehydrogenase: kam1_1561.
* L-Homoserine <=> L-Aspartate 4-semialdehyde. L-Homoserine + NADP+ <=> L-Aspartate 4-semialdehyde + NADPH + H+ (R01775, EC 1.1.1.3). Catalysed by homoserine dehydrogenase: kam1_1561.

Compounds on the reference map, across all species
Acetyl-CoA; 2-Oxoglutarate; L-Lysine; L-Aspartate; L-Homoserine; 2-Oxoadipate; L-Aspartate 4-semialdehyde; N6-(L-1,3-Dicarboxypropyl)-L-lysine; LL-2,6-Diaminoheptanedioate; meso-2,6-Diaminoheptanedioate; L-2-Aminoadipate; (R)-2-Hydroxybutane-1,2,4-tricarboxylate; 4-Phospho-L-aspartate; L-2-Amino-6-oxoheptanedioate; 2,3,4,5-Tetrahydrodipicolinate; (Z)-But-1-ene-1,2,4-tricarboxylate; L-2-Aminoadipate 6-semialdehyde; N6-Acetyl-LL-2,6-diaminoheptanedioate; N-Succinyl-LL-2,6-diaminoheptanedioate; N-Succinyl-2-L-amino-6-oxoheptanedioate; UDP-N-acetylmuramoyl-L-alanyl-gamma-D-glutamyl-meso-2,6-diaminopimelate; UDP-N-acetylmuramoyl-L-alanyl-D-glutamyl-6-carboxy-L-lysyl-D-alanyl-D-alanine; alpha-Aminoadipoyl-S-acyl enzyme; N-Acetyl-L-2-amino-6-oxopimelate; L-2-Aminoadipate adenylate; Homoisocitrate; L-Pyrrolysine; LysW-gamma-L-alpha-aminoadipate; LysW-gamma-L-alpha-aminoadipyl 6-phosphate; LysW-gamma-L-alpha-aminoadipate 6-semialdehyde; LysW-gamma-L-lysine; (2S,4S)-4-Hydroxy-2,3,4,5-tetrahydrodipicolinate; (2R,3R)-3-Methylornithine; (2R,3R)-3-Methylornithinyl-N6-lysine; (2R,3R)-3-Methylglutamyl-5-semialdehyde-N6-lysine

Modules complete in this genome
* Lysine biosynthesis, DAP aminotransferase pathway, aspartate => lysine (M00527)

Related pathways
* Glycolysis / Gluconeogenesis; Citrate cycle (TCA cycle); Alanine, aspartate and glutamate metabolism; Glycine, serine and threonine metabolism; Lysine degradation; Peptidoglycan biosynthesis; Pyruvate metabolism
